Biotin biosynthesis in Rhodopseudomonas rhenobacensis

Class: Cofactor biosynthesis. Proteins placed by automatic annotation (unreviewed entries).

Sub-pathway: 7,8-diaminononanoate from 8-amino-7-oxononanoate (SAM route)
Step 1 of 1: adenosylmethionine--8-amino-7-oxononanoate transaminase (EC 2.6.1.62). Genes: bioA (HNR60_003873, A0A7W8E062)
  (8S)-8-amino-7-oxononanoate + S-adenosyl-L-methionine = S-adenosyl-4-methylsulfanyl-2-oxobutanoate + (7R,8S)-7,8-diammoniononanoate [RHEA:16861]

Sub-pathway: biotin from 7,8-diaminononanoate
Step 1 of 2: dethiobiotin synthase (EC 6.3.3.3). Genes: bioD (HNR60_003874, A0A7W8E0P6)
  (7R,8S)-7,8-diammoniononanoate + CO2 + ATP = (4R,5S)-dethiobiotin + ADP + phosphate + 3 H(+) [RHEA:15805]
  (7R,8S)-8-amino-7-(carboxyamino)nonanoate + ATP = (4R,5S)-dethiobiotin + ADP + phosphate + H(+) [RHEA:63684]
Step 2 of 2: biotin synthase (EC 2.8.1.6). Genes: bioB (HNR60_001999, A0A7W7Z426)
  (4R,5S)-dethiobiotin + (sulfur carrier)-SH + 2 reduced [2Fe-2S]-[ferredoxin] + 2 S-adenosyl-L-methionine = (sulfur carrier)-H + biotin + 2 5'-deoxyadenosine + 2 L-methionine + 2 oxidized [2Fe-2S]-[ferredoxin] [RHEA:22060]
